A KEGG organism pathway
Organism: Deinococcus grandis (Prokaryotes > Bacteria > Deinococcota > Deinococcus)
Genes are placed on KEGG's reference pathway by orthology. The organism may not use every step.

## Reaction sequence 1
(1) Pyruvate + Thiamin diphosphate => 2-(alpha-Hydroxyethyl)thiamine diphosphate. Pyruvate + Thiamin diphosphate <=> 2-(alpha-Hydroxyethyl)thiamine diphosphate + CO2 (R00014, EC 1.2.4.1). Catalysed by pyruvate dehydrogenase E1 component subunit alpha: DEGR_24910; pyruvate dehydrogenase E1 component subunit beta: DEGR_24920; pyruvate dehydrogenase E1 component: DEGR_04890.
(2) 2-(alpha-Hydroxyethyl)thiamine diphosphate + Enzyme N6-(lipoyl)lysine <=> [Dihydrolipoyllysine-residue acetyltransferase] S-acetyldihydrolipoyllysine + Thiamin diphosphate (R03270, EC 1.2.4.1). Catalysed by pyruvate dehydrogenase E1 component subunit alpha: DEGR_24910; pyruvate dehydrogenase E1 component subunit beta: DEGR_24920; pyruvate dehydrogenase E1 component: DEGR_04890.
(3) [Dihydrolipoyllysine-residue acetyltransferase] S-acetyldihydrolipoyllysine => Acetyl-CoA + Enzyme N6-(dihydrolipoyl)lysine. Acetyl-CoA + Enzyme N6-(dihydrolipoyl)lysine <=> CoA + [Dihydrolipoyllysine-residue acetyltransferase] S-acetyldihydrolipoyllysine (R02569, EC 2.3.1.12). Catalysed by pyruvate dehydrogenase E2 component (dihydrolipoyllysine-residue acetyltransferase): DEGR_04900.
Alternative to steps 1-3: Pyruvate => Acetyl-CoA. Pyruvate + CoA + NAD+ <=> Acetyl-CoA + CO2 + NADH + H+ (R00209, EC 1.2.1.104). Catalysed by pyruvate dehydrogenase E1 component subunit alpha: DEGR_24910; pyruvate dehydrogenase E1 component subunit beta: DEGR_24920; pyruvate dehydrogenase E1 component: DEGR_04890; dihydrolipoyl dehydrogenase: DEGR_29860, DEGR_30230; pyruvate dehydrogenase E2 component (dihydrolipoyllysine-residue acetyltransferase): DEGR_04900.
(4) Enzyme N6-(dihydrolipoyl)lysine <=> Enzyme N6-(lipoyl)lysine. Enzyme N6-(dihydrolipoyl)lysine + NAD+ <=> Enzyme N6-(lipoyl)lysine + NADH + H+ (R07618, EC 1.8.1.4). Catalysed by dihydrolipoyl dehydrogenase: DEGR_29860, DEGR_30230.

## Reaction sequence 2
(1) Octanoyl-[acp] => [Lipoyl-carrier protein E2]-N6-octanoyl-L-lysine. Octanoyl-[acp] + Lipoyl-carrier protein E2 <=> [Lipoyl-carrier protein E2]-N6-octanoyl-L-lysine + Acyl-carrier protein (R12427, EC 2.3.1.181). Catalysed by lipoyl(octanoyl) transferase: DEGR_22660.
(2) [Lipoyl-carrier protein E2]-N6-octanoyl-L-lysine => Enzyme N6-(dihydrolipoyl)lysine. [Lipoyl-carrier protein E2]-N6-octanoyl-L-lysine + [Fe-S] cluster scaffold protein carrying a [4Fe-4S]2+ cluster + 2 S-Adenosyl-L-methionine + 2 Reduced [2Fe-2S] ferredoxin + 8 H+ <=> Enzyme N6-(dihydrolipoyl)lysine + [Fe-S] cluster scaffold protein + 2 Hydrogen sulfide + 4 Fe2+ + 2 L-Methionine + 2 5'-Deoxyadenosine + 2 Oxidized [2Fe-2S] ferredoxin (R12423, EC 2.8.1.8). Catalysed by lipoyl synthase: lipA (DEGR_22670).
(3) From the substrate of step 1: Octanoyl-[acp] => [Glycine cleavage system H]-N6-octanoyl-L-lysine. Octanoyl-[acp] + Glycine cleavage system H <=> [Glycine cleavage system H]-N6-octanoyl-L-lysine + Acyl-carrier protein (R12428, EC 2.3.1.181). Catalysed by lipoyl(octanoyl) transferase: DEGR_22660.
(4) [Glycine cleavage system H]-N6-octanoyl-L-lysine => Dihydrolipoylprotein. [Glycine cleavage system H]-N6-octanoyl-L-lysine + [Fe-S] cluster scaffold protein carrying a [4Fe-4S]2+ cluster + 2 S-Adenosyl-L-methionine + 2 Reduced [2Fe-2S] ferredoxin + 8 H+ <=> Dihydrolipoylprotein + [Fe-S] cluster scaffold protein + 2 Hydrogen sulfide + 4 Fe2+ + 2 L-Methionine + 2 5'-Deoxyadenosine + 2 Oxidized [2Fe-2S] ferredoxin (R12424, EC 2.8.1.8). Catalysed by lipoyl synthase: lipA.

## Reaction sequence 3
(1) Glycine + Lipoylprotein <=> [Protein]-S8-aminomethyldihydrolipoyllysine + CO2 (R03425, EC 1.4.4.2). Catalysed by glycine cleavage system P protein (glycine dehydrogenase): gcvP (DEGR_07520).
(2) [Protein]-S8-aminomethyldihydrolipoyllysine + Tetrahydrofolate <=> Dihydrolipoylprotein + 5,10-Methylenetetrahydrofolate + Ammonia (R04125, EC 2.1.2.10). Catalysed by glycine cleavage system T protein (aminomethyltransferase): DEGR_07540.
(3) Dihydrolipoylprotein <=> Lipoylprotein. Dihydrolipoylprotein + NAD+ <=> Lipoylprotein + NADH + H+ (R03815, EC 1.8.1.4). Catalysed by dihydrolipoyl dehydrogenase: DEGR_29860, DEGR_30230.
(4) From the substrate of step 2: Glycine + Tetrahydrofolate => Ammonia + 5,10-Methylenetetrahydrofolate. Glycine + Tetrahydrofolate + NAD+ <=> 5,10-Methylenetetrahydrofolate + Ammonia + CO2 + NADH + H+ (R01221, EC 1.4.1.27). Catalysed by glycine cleavage system P protein (glycine dehydrogenase): gcvP; dihydrolipoyl dehydrogenase: DEGR_29860, DEGR_30230; glycine cleavage system T protein (aminomethyltransferase): DEGR_07540; glycine cleavage system H protein: gcvH (DEGR_07530).

## Further reactions
Links Enzyme N6-(dihydrolipoyl)lysine + 2-Methylpropanoyl-CoA and [Dihydrolipoyllysine-residue (2-methylpropanoyl)transferase] S-(2-methylpropanoyl)dihydrolipoyllysine. 2-Methylpropanoyl-CoA + Enzyme N6-(dihydrolipoyl)lysine <=> CoA + [Dihydrolipoyllysine-residue (2-methylpropanoyl)transferase] S-(2-methylpropanoyl)dihydrolipoyllysine (R02662, EC 2.3.1.168). Catalysed by 2-oxoisovalerate dehydrogenase E2 component (dihydrolipoyl transacylase): DEGR_31810.
Links Enzyme N6-(dihydrolipoyl)lysine + (S)-2-Methylbutanoyl-CoA and [Dihydrolipoyllysine-residue (2-methylpropanoyl)transferase] S-(2-methylbutanoyl)dihydrolipoyllysine. (S)-2-Methylbutanoyl-CoA + Enzyme N6-(dihydrolipoyl)lysine <=> CoA + [Dihydrolipoyllysine-residue (2-methylpropanoyl)transferase] S-(2-methylbutanoyl)dihydrolipoyllysine (R03174, EC 2.3.1.168). Catalysed by 2-oxoisovalerate dehydrogenase E2 component (dihydrolipoyl transacylase): DEGR_31810.
Links Enzyme N6-(dihydrolipoyl)lysine + 3-Methylbutanoyl-CoA and [Dihydrolipoyllysine-residue (2-methylpropanoyl)transferase] S-(3-methylbutanoyl)dihydrolipoyllysine. 3-Methylbutanoyl-CoA + Enzyme N6-(dihydrolipoyl)lysine <=> CoA + [Dihydrolipoyllysine-residue (2-methylpropanoyl)transferase] S-(3-methylbutanoyl)dihydrolipoyllysine (R04097, EC 2.3.1.168). Catalysed by 2-oxoisovalerate dehydrogenase E2 component (dihydrolipoyl transacylase): DEGR_31810.
2-Oxoglutarate + Thiamin diphosphate => 3-Carboxy-1-hydroxypropyl-ThPP. 2-Oxoglutarate + Thiamin diphosphate <=> 3-Carboxy-1-hydroxypropyl-ThPP + CO2 (R00621, EC 1.2.4.2). Catalysed by 2-oxoglutarate dehydrogenase E1 component: sucA (DEGR_02860).
3-Carboxy-1-hydroxypropyl-ThPP + Enzyme N6-(lipoyl)lysine <=> [Dihydrolipoyllysine-residue succinyltransferase] S-succinyldihydrolipoyllysine + Thiamin diphosphate (R03316, EC 1.2.4.2). Catalysed by 2-oxoglutarate dehydrogenase E1 component: sucA.
Links Thiamin diphosphate + 3-Methyl-2-oxobutanoic acid and 2-Methyl-1-hydroxypropyl-ThPP. 3-Methyl-2-oxobutanoic acid + Thiamin diphosphate <=> 2-Methyl-1-hydroxypropyl-ThPP + CO2 (R07599, EC 1.2.4.4). Catalysed by 2-oxoisovalerate dehydrogenase E1 component subunit alpha: DEGR_31850; 2-oxoisovalerate dehydrogenase E1 component subunit beta: DEGR_31840.
Links 2-Methyl-1-hydroxypropyl-ThPP + Enzyme N6-(lipoyl)lysine and Thiamin diphosphate + [Dihydrolipoyllysine-residue (2-methylpropanoyl)transferase] S-(2-methylpropanoyl)dihydrolipoyllysine. 2-Methyl-1-hydroxypropyl-ThPP + Enzyme N6-(lipoyl)lysine <=> [Dihydrolipoyllysine-residue (2-methylpropanoyl)transferase] S-(2-methylpropanoyl)dihydrolipoyllysine + Thiamin diphosphate (R07600, EC 1.2.4.4). Catalysed by 2-oxoisovalerate dehydrogenase E1 component subunit alpha: DEGR_31850; 2-oxoisovalerate dehydrogenase E1 component subunit beta: DEGR_31840.
Links Thiamin diphosphate + 4-Methyl-2-oxopentanoate and 3-Methyl-1-hydroxybutyl-ThPP. 4-Methyl-2-oxopentanoate + Thiamin diphosphate <=> 3-Methyl-1-hydroxybutyl-ThPP + CO2 (R07601, EC 1.2.4.4). Catalysed by 2-oxoisovalerate dehydrogenase E1 component subunit alpha: DEGR_31850; 2-oxoisovalerate dehydrogenase E1 component subunit beta: DEGR_31840.
Links 3-Methyl-1-hydroxybutyl-ThPP + Enzyme N6-(lipoyl)lysine and Thiamin diphosphate + [Dihydrolipoyllysine-residue (2-methylpropanoyl)transferase] S-(3-methylbutanoyl)dihydrolipoyllysine. 3-Methyl-1-hydroxybutyl-ThPP + Enzyme N6-(lipoyl)lysine <=> [Dihydrolipoyllysine-residue (2-methylpropanoyl)transferase] S-(3-methylbutanoyl)dihydrolipoyllysine + Thiamin diphosphate (R07602, EC 1.2.4.4). Catalysed by 2-oxoisovalerate dehydrogenase E1 component subunit alpha: DEGR_31850; 2-oxoisovalerate dehydrogenase E1 component subunit beta: DEGR_31840.
Links Thiamin diphosphate + (S)-3-Methyl-2-oxopentanoic acid and 2-Methyl-1-hydroxybutyl-ThPP. (S)-3-Methyl-2-oxopentanoic acid + Thiamin diphosphate <=> 2-Methyl-1-hydroxybutyl-ThPP + CO2 (R07603, EC 1.2.4.4). Catalysed by 2-oxoisovalerate dehydrogenase E1 component subunit alpha: DEGR_31850; 2-oxoisovalerate dehydrogenase E1 component subunit beta: DEGR_31840.
Links 2-Methyl-1-hydroxybutyl-ThPP + Enzyme N6-(lipoyl)lysine and Thiamin diphosphate + [Dihydrolipoyllysine-residue (2-methylpropanoyl)transferase] S-(2-methylbutanoyl)dihydrolipoyllysine. 2-Methyl-1-hydroxybutyl-ThPP + Enzyme N6-(lipoyl)lysine <=> [Dihydrolipoyllysine-residue (2-methylpropanoyl)transferase] S-(2-methylbutanoyl)dihydrolipoyllysine + Thiamin diphosphate (R07604, EC 1.2.4.4). Catalysed by 2-oxoisovalerate dehydrogenase E1 component subunit alpha: DEGR_31850; 2-oxoisovalerate dehydrogenase E1 component subunit beta: DEGR_31840.
[Dihydrolipoyllysine-residue succinyltransferase] S-glutaryldihydrolipoyllysine => Enzyme N6-(dihydrolipoyl)lysine + Glutaryl-CoA. Glutaryl-CoA + Enzyme N6-(dihydrolipoyl)lysine <=> CoA + [Dihydrolipoyllysine-residue succinyltransferase] S-glutaryldihydrolipoyllysine (R02571, EC 2.3.1.61). Catalysed by 2-oxoglutarate dehydrogenase E2 component (dihydrolipoamide succinyltransferase): DEGR_02850.
[Dihydrolipoyllysine-residue succinyltransferase] S-succinyldihydrolipoyllysine => Succinyl-CoA + Enzyme N6-(dihydrolipoyl)lysine. Succinyl-CoA + Enzyme N6-(dihydrolipoyl)lysine <=> CoA + [Dihydrolipoyllysine-residue succinyltransferase] S-succinyldihydrolipoyllysine (R02570, EC 2.3.1.61). Catalysed by 2-oxoglutarate dehydrogenase E2 component (dihydrolipoamide succinyltransferase): DEGR_02850.

Name of this pathway: Lipoic acid metabolism - Deinococcus grandis
KEGG pathway dga00785
Class: Metabolism > Metabolism of cofactors and vitamins

## Modules complete in this genome
Glycine cleavage system (M00621)
Pyruvate oxidation, pyruvate => acetyl-CoA (M00307)
Lipoic acid biosynthesis, plants and bacteria, octanoyl-ACP => dihydrolipoyl-E2/H (M00881)
